A KEGG organism pathway
Organism: Geobacter sp. M21 (Prokaryotes > Bacteria > Thermodesulfobacteriota > Geobacter)
Genes are placed on KEGG's reference pathway by orthology. The organism may not use every step.

[Reaction sequence 1]
(1) UDP-glucose => UDP-glucuronate. UDP-glucose + H2O + 2 NAD+ <=> UDP-glucuronate + 2 NADH + 2 H+ (R00286, EC 1.1.1.22). Catalysed by UDPglucose 6-dehydrogenase: GM21_1936.
(2) UDP-glucuronate <=> UDP-D-galacturonate (R01385, EC 5.1.3.6). Catalysed by UDP-glucuronate 4-epimerase: GM21_3403.

The pathway described above: Ascorbate and aldarate metabolism - Geobacter sp. M21
KEGG pathway gem00053
Class: Metabolism > Carbohydrate metabolism

[Modules complete in this genome]
UDP-GlcA/GalA biosynthesis, UDP-Glc => UDP-GlcA => UDP-GalA (M00999)
